Organism: Sporosarcina pasteurii. Proteins placed by automatic annotation (unreviewed entries).

Sub-pathway: CoA from (R)-pantothenate
Step 1 of 5: pantothenate kinase (EC 2.7.1.33). Genes: coaX (NCTC4822_00111, A0A380BDE2)
  (R)-pantothenate + ATP = (R)-4'-phosphopantothenate + ADP + H(+) [RHEA:16373]
Step 3 of 5: phosphopantothenoylcysteine decarboxylase (EC 4.1.1.36); phosphopantothenate--cysteine ligase (CTP) (EC 6.3.2.5). Genes: coaBC (NCTC4822_00992, A0A380BF94)
  N-[(R)-4-phosphopantothenoyl]-L-cysteine + H(+) = (R)-4'-phosphopantetheine + CO2 [RHEA:16793]
  (R)-4'-phosphopantothenate + L-cysteine + CTP = N-[(R)-4-phosphopantothenoyl]-L-cysteine + CMP + diphosphate + H(+) [RHEA:19397]
Step 4 of 5: pantetheine-phosphate adenylyltransferase (EC 2.7.7.3). Genes: coaD (NCTC4822_00934, A0A380BES1)
  (R)-4'-phosphopantetheine + ATP + H(+) = 3'-dephospho-CoA + diphosphate [RHEA:19801]
Step 5 of 5: dephospho-CoA kinase (EC 2.7.1.24). Genes: coaE (NCTC4822_02247, A0A380C6P1)
  3'-dephospho-CoA + ATP = ADP + CoA + H(+) [RHEA:18245]

Pathway: coenzyme A biosynthesis (cofactor biosynthesis) in Sporosarcina pasteurii.
